Pyrroloquinoline quinone biosynthesis in Roseovarius atlanticus

Class: Cofactor biosynthesis. Proteins placed by automatic annotation (unreviewed entries).

Member: pyrroloquinoline-quinone synthase (EC 1.3.3.11). Genes: pqqC (XM53_18665, A0A0T5NPU9)
  6-(2-amino-2-carboxyethyl)-7,8-dioxo-1,2,3,4,7,8-hexahydroquinoline-2,4-dicarboxylate + 3 O2 = pyrroloquinoline quinone + 2 H2O2 + 2 H2O + H(+) [RHEA:10692]
Member: PqqA peptide cyclase (EC 1.21.98.4). Genes: pqqE (XM53_18675, A0A0T5NPR2)
  [PQQ precursor protein] + S-adenosyl-L-methionine = E-Y cross-linked-[PQQ precursor protein] + 5'-deoxyadenosine + L-methionine + H(+) [RHEA:56836]
Other members. Genes: XM53_18670 (A0A0T5NPV4), pqqB (XM53_18660, A0A0T5NQ39), XM53_18655 (A0A0T5NQR7)
